D-alanine biosynthesis in Streptococcus rubneri

Class: Amino-acid biosynthesis. Proteins placed by automatic annotation (unreviewed entries).

Sub-pathway: D-alanine from L-alanine
Step 1 of 1: alanine racemase (EC 5.1.1.1). Genes: E5S68_05970 (A0A4Z1DV56)
  L-alanine = D-alanine [RHEA:20249]
